Organism: Bos taurus
EC: 1.4.1.3
Copies in the complex: 6

## Reactions catalysed
L-Glutamic acid + Water + NAD => Oxoglutaric acid + Ammonia + NADH

## Function
Mitochondrial glutamate dehydrogenase that converts L-glutamate into alpha-ketoglutarate. Plays a key role in glutamine anaplerosis by producing alpha-ketoglutarate, an important intermediate in the tricarboxylic acid cycle. May be involved in learning and memory reactions by increasing the turnover of the excitatory neurotransmitter glutamate.

Enzyme or complex: Glutamate dehydrogenase 1, mitochondrial (GLUD1, UniProt Q8HZ49)